# Chromatin organisation > post-translational histone modification > histone acetylation > NuA4 histone acetyltransferase complex > assembly platform > assembly platform component TRA1

Organism: Solanum lycopersicum
Source: MapMan bin assignment (MapMan store resource 539)

Genes assigned to this bin (1):
- LOC101258912 (uncharacterized LOC101258912)

Identifier: 12.3.2.1.2.2
Parent bin: Chromatin organisation > post-translational histone modification > histone acetylation > NuA4 histone acetyltransferase complex > assembly platform
